Fatty acid beta-oxidation in Ferriphaselus amnicola

Class: Lipid metabolism. Proteins placed by automatic annotation (unreviewed entries).

Member: long-chain-acyl-CoA dehydrogenase (EC 1.3.8.8); medium-chain acyl-CoA dehydrogenase (EC 1.3.8.7). Genes: OYT1_ch2042 (A0A2Z6GDF9)
  a long-chain 2,3-saturated fatty acyl-CoA + oxidized [electron-transfer flavoprotein] + H(+) = a long-chain (2E)-enoyl-CoA + reduced [electron-transfer flavoprotein] [RHEA:17721]
  a medium-chain 2,3-saturated fatty acyl-CoA + oxidized [electron-transfer flavoprotein] + H(+) = a medium-chain (2E)-enoyl-CoA + reduced [electron-transfer flavoprotein] [RHEA:14477]
Member: 3-hydroxyacyl-CoA dehydrogenase (EC 1.1.1.35). Genes: OYT1_ch0523 (A0A2Z6G9I1)
  a (3S)-3-hydroxyacyl-CoA + NAD(+) = a 3-oxoacyl-CoA + NADH + H(+) [RHEA:22432]
